IMP biosynthesis via salvage pathway in Streptococcus chosunensis

Class: Purine metabolism. Proteins placed by automatic annotation (unreviewed entries).

Sub-pathway: IMP from hypoxanthine
Step 1 of 1: hypoxanthine phosphoribosyltransferase (EC 2.4.2.8). Genes: hpt (D7D54_05880, A0A3B0BFE6)
  IMP + diphosphate = hypoxanthine + 5-phospho-alpha-D-ribose 1-diphosphate [RHEA:17973]
  GMP + diphosphate = guanine + 5-phospho-alpha-D-ribose 1-diphosphate [RHEA:25424]
